Organism: Bordetella avium 197N. Proteins placed by automatic annotation (unreviewed entries).

Sub-pathway: 5-oxo-4,5-dihydro-2-furylacetate from catechol
Step 3 of 3: muconolactone Delta-isomerase (EC 5.3.3.4). Genes: catC2 (BAV0307, Q2KZW9)
  (S)-muconolactone = (4,5-dihydro-5-oxofuran-2-yl)-acetate [RHEA:12348]

Pathway: beta-ketoadipate pathway (aromatic compound metabolism) in Bordetella avium 197N.
